Organism: Quercus lobata
Source: MapMan bin assignment (PLAZA 5.0)

Genes assigned to this bin (3):
- GAPB (glyceraldehyde-3-phosphate dehydrogenase B subunit)
- LOC115976310 (glyceraldehyde-3-phosphate dehydrogenase A, chloroplastic-like)
- LOC115981991 (glyceraldehyde-3-phosphate dehydrogenase A, chloroplastic)

MapMan bin: Photosynthesis > calvin cycle > glyceraldehyde 3-phosphate dehydrogenase
Identifier: 1.2.3
Parent bin: Photosynthesis > calvin cycle
